Fatty acid biosynthesis in Croceicoccus naphthovorans

Class: Lipid metabolism. Proteins placed by automatic annotation (unreviewed entries).

Member: enoyl-[acyl-carrier-protein] reductase (NADH) (EC 1.3.1.9). Genes: AB433_16250 (A0A0G3XHZ9)
  a 2,3-saturated acyl-[ACP] + NAD(+) = a (2E)-enoyl-[ACP] + NADH + H(+) [RHEA:10240]
Member: beta-ketoacyl-[acyl-carrier-protein] synthase III (EC 2.3.1.180). Genes: fabH (AB433_09280, A0A0G3XG11)
  malonyl-[ACP] + acetyl-CoA + H(+) = 3-oxobutanoyl-[ACP] + CO2 + CoA [RHEA:12080]
Member: 3-oxoacyl-[acyl-carrier-protein] reductase (EC 1.1.1.100). Genes: AB433_11865 (A0A0G3XMR8)
  a (3R)-hydroxyacyl-[ACP] + NADP(+) = a 3-oxoacyl-[ACP] + NADPH + H(+) [RHEA:17397]
Member: beta-ketoacyl-[acyl-carrier-protein] synthase I (EC 2.3.1.41); beta-ketoacyl-[acyl-carrier-protein] synthase II (EC 2.3.1.179). Genes: AB433_11130 (A0A0G3XJM8)
  a fatty acyl-[ACP] + malonyl-[ACP] + H(+) = a 3-oxoacyl-[ACP] + holo-[ACP] + CO2 [RHEA:22836]
  (9Z)-hexadecenoyl-[ACP] + malonyl-[ACP] + H(+) = 3-oxo-(11Z)-octadecenoyl-[ACP] + holo-[ACP] + CO2 [RHEA:55040]
Other members. Genes: AB433_10010 (A0A0G3XFC5), acpP (AB433_11135, A0A0G3XID8)
